2-deoxy-D-ribose 1-phosphate degradation in Pheucticus melanocephalus

Class: Carbohydrate degradation. Proteins placed by automatic annotation (unreviewed entries).

Sub-pathway: D-glyceraldehyde 3-phosphate and acetaldehyde from 2-deoxy-alpha-D-ribose 1-phosphate
Step 2 of 2: deoxyribose-phosphate aldolase (EC 4.1.2.4). Genes: Dera (PHEMEL_R06591, A0A7K7D338)
  2-deoxy-D-ribose 5-phosphate = D-glyceraldehyde 3-phosphate + acetaldehyde [RHEA:12821]
